Pathway: Protein export - Phototrophicus methaneseepsis
KEGG pathway pmet03060
Organism: Phototrophicus methaneseepsis (Prokaryotes > Bacteria > Chloroflexota > Phototrophicus)
Projected from a reference pathway through KEGG orthologs, so not all of it need apply to this organism.
Class: Genetic Information Processing > Folding, sorting and degradation

[Genes]
  secY (G4Y79_10720): preprotein translocase subunit SecY [K03076]
  secE (G4Y79_00370): preprotein translocase subunit SecE [K03073]
  secG (G4Y79_14415): preprotein translocase subunit SecG [K03075]
  secD (G4Y79_14785): protein translocase subunit SecD [K03072]
  secF (G4Y79_14790): protein translocase subunit SecF [K03074]
  yajC (G4Y79_14780): preprotein translocase subunit YajC [K03210]
  G4Y79_13585: YidC/Oxa1 family membrane protein insertase [K03217]
  secA (G4Y79_19575): preprotein translocase subunit SecA [K03070; EC 7.4.2.8]
  ffh (G4Y79_14185): signal recognition particle protein [K03106; EC 3.6.5.4]
  ftsY (G4Y79_17265): signal recognition particle-docking protein FtsY [K03110]
  G4Y79_21215: ArsA family ATPase [K01551; EC 7.3.2.7, 7.3.-.-]
  tatA (G4Y79_21520): twin-arginine translocase TatA/TatE family subunit [K03116]
  lepB (G4Y79_18945): signal peptidase I [K03100; EC 3.4.21.89]
  lepB (G4Y79_18950): signal peptidase I [K03100; EC 3.4.21.89]
  lepB (G4Y79_18955): signal peptidase I [K03100; EC 3.4.21.89]
  lspA (G4Y79_11165): signal peptidase II [K03101; EC 3.4.23.36]
